L-homocysteine biosynthesis in Lichenibacterium minor

Class: Amino-acid biosynthesis. Proteins placed by automatic annotation (unreviewed entries).

Sub-pathway: L-homocysteine from S-adenosyl-L-homocysteine
Step 1 of 1: adenosylhomocysteinase (EC 3.13.2.1). Genes: ahcY (D3273_04990, A0A4Q2U8X8)
  S-adenosyl-L-homocysteine + H2O = L-homocysteine + adenosine [RHEA:21708]
